A KEGG organism pathway
Organism: Thermanaerovibrio acidaminovorans (Prokaryotes > Bacteria > Synergistota > Thermanaerovibrio)
Genes are placed on KEGG's reference pathway by orthology. The organism may not use every step.

Reaction sequence 1
1. L-Valine <=> 3-Methyl-2-oxobutanoic acid. L-Valine + 2-Oxoglutarate <=> 3-Methyl-2-oxobutanoic acid + L-Glutamate (R01214, EC 2.6.1.42). Catalysed by branched-chain amino acid aminotransferase: Taci_0257, Taci_1615.
2. 3-Methyl-2-oxobutanoic acid => 2-Dehydropantoate. 5,10-Methylenetetrahydrofolate + 3-Methyl-2-oxobutanoic acid + H2O <=> Tetrahydrofolate + 2-Dehydropantoate (R01226, EC 2.1.2.11). Catalysed by 3-methyl-2-oxobutanoate hydroxymethyltransferase: Taci_0463.
3. 2-Dehydropantoate <=> (R)-Pantoate. (R)-Pantoate + NADP+ <=> 2-Dehydropantoate + NADPH + H+ (R02472, EC 1.1.1.169). Catalysed by 2-dehydropantoate 2-reductase: Taci_0462.
4. New starting compound: L-Aspartate => beta-Alanine. L-Aspartate <=> beta-Alanine + CO2 (R00489, EC 4.1.1.11). Catalysed by aspartate 1-decarboxylase: Taci_0465.
5. (R)-Pantoate + beta-Alanine => Pantothenate. ATP + (R)-Pantoate + beta-Alanine <=> AMP + Diphosphate + Pantothenate (R02473, EC 6.3.2.1). Catalysed by pantoate--beta-alanine ligase: Taci_0464.

Reaction sequence 2
1. Pantothenate => D-4'-Phosphopantothenate. ATP + Pantothenate <=> ADP + D-4'-Phosphopantothenate (R03018, EC 2.7.1.33). Catalysed by type III pantothenate kinase: Taci_1120.
2. D-4'-Phosphopantothenate => (R)-4'-Phosphopantothenoyl-L-cysteine. CTP + D-4'-Phosphopantothenate + L-Cysteine <=> CMP + Diphosphate + (R)-4'-Phosphopantothenoyl-L-cysteine (R04231, EC 6.3.2.5). Catalysed by phosphopantothenoylcysteine decarboxylase / phosphopantothenate---cysteine ligase: Taci_0787.
3. (R)-4'-Phosphopantothenoyl-L-cysteine => Pantetheine 4'-phosphate. (R)-4'-Phosphopantothenoyl-L-cysteine <=> Pantetheine 4'-phosphate + CO2 (R03269, EC 4.1.1.36). Catalysed by phosphopantothenoylcysteine decarboxylase / phosphopantothenate---cysteine ligase: Taci_0787.
4. Pantetheine 4'-phosphate <=> Dephospho-CoA. ATP + Pantetheine 4'-phosphate <=> Diphosphate + Dephospho-CoA (R03035, EC 2.7.7.3). Catalysed by pantetheine-phosphate adenylyltransferase: Taci_1107.
5. Dephospho-CoA => CoA. ATP + Dephospho-CoA <=> ADP + CoA (R00130, EC 2.7.1.24). Catalysed by dephospho-CoA kinase: Taci_0749.

Further reactions
- Pantetheine 4'-phosphate <=> Dephospho-CoA. Dephospho-CoA + H2O <=> Pantetheine 4'-phosphate + AMP (R03036, EC 3.6.1.9). Catalysed by nucleoside triphosphate diphosphatase: Taci_1071.
- CoA + Apo-[acyl-carrier protein] => Acyl-carrier protein + Adenosine 3',5'-bisphosphate. CoA + Apo-[acyl-carrier protein] <=> Adenosine 3',5'-bisphosphate + Acyl-carrier protein (R01625, EC 2.7.8.7). Catalysed by holo-[acyl-carrier protein] synthase: Taci_0977.
- Pyruvate => (S)-2-Acetolactate. (S)-2-Acetolactate + CO2 <=> 2 Pyruvate (R00226, EC 2.2.1.6). Catalysed by acetolactate synthase I/II/III large subunit: Taci_1613; acetolactate synthase I/III small subunit: Taci_1607.
- (S)-2-Acetolactate => (R)-2,3-Dihydroxy-3-methylbutanoate. (R)-2,3-Dihydroxy-3-methylbutanoate + NADP+ <=> (S)-2-Acetolactate + NADPH + H+ (R04439, EC 1.1.1.86). Catalysed by ketol-acid reductoisomerase: Taci_1608.
- (R)-2,3-Dihydroxy-3-methylbutanoate => 3-Methyl-2-oxobutanoic acid. (R)-2,3-Dihydroxy-3-methylbutanoate <=> 3-Methyl-2-oxobutanoic acid + H2O (R04441, EC 4.2.1.9). Catalysed by dihydroxy-acid dehydratase: Taci_1614.
- 5,6-Dihydrouracil => 3-Ureidopropionate. 5,6-Dihydrouracil + H2O <=> 3-Ureidopropionate (R02269, EC 3.5.2.2). Catalysed by dihydropyrimidinase: Taci_0430.
- Pantetheine => Pantetheine 4'-phosphate. ATP + Pantetheine <=> ADP + Pantetheine 4'-phosphate (R02971, EC 2.7.1.33). Catalysed by type III pantothenate kinase: Taci_1120.
- N-((R)-Pantothenoyl)-L-cysteine => (R)-4'-Phosphopantothenoyl-L-cysteine. ATP + N-((R)-Pantothenoyl)-L-cysteine <=> ADP + (R)-4'-Phosphopantothenoyl-L-cysteine (R04391, EC 2.7.1.33). Catalysed by type III pantothenate kinase: Taci_1120.

Name of this pathway: Pantothenate and CoA biosynthesis - Thermanaerovibrio acidaminovorans
KEGG pathway tai00770
Class: Metabolism > Metabolism of cofactors and vitamins

Modules complete in this genome
- Valine/isoleucine biosynthesis, pyruvate => valine / 2-oxobutanoate => isoleucine (M00019)
- Pantothenate biosynthesis, valine/L-aspartate => pantothenate (M00119)
- Coenzyme A biosynthesis, pantothenate => CoA (M00120)
